Organism: Saccharum spontaneum
Source: MapMan bin assignment (PLAZA 5.0)

Genes assigned to this bin (38):
Sspon.07G0000740-4D, Sspon.05G0004670-3D, Sspon.05G0004670-1A, Sspon.04G0014050-2B, Sspon.06G0009020-3C, Sspon.08G0020800-1B, Sspon.02G0006910-4D, Sspon.08G0002450-1P, Sspon.02G0006710-2D, Sspon.07G0000740-3C, Sspon.04G0018380-1P, Sspon.07G0000740-1A, Sspon.07G0000740-2B, Sspon.08G0020800-2C, Sspon.06G0009020-1A, Sspon.05G0003390-2D, Sspon.03G0032460-1B, Sspon.05G0021970-3D, Sspon.04G0014050-4D, Sspon.08G0002450-3D, Sspon.02G0006710-1A, Sspon.04G0014050-3C, Sspon.04G0018380-1A, Sspon.02G0006910-3C, Sspon.03G0032460-3D,
Sspon.02G0006910-1A, Sspon.04G0018380-2C, Sspon.06G0009020-2B, Sspon.08G0020800-3D, Sspon.02G0006910-2B, Sspon.04G0014050-1A, Sspon.04G0018380-3D, Sspon.08G0002450-1A, Sspon.08G0002450-2C, Sspon.05G0021970-2C, Sspon.05G0004670-2C, Sspon.05G0021970-1B, Sspon.03G0032460-2C

MapMan bin: Protein modification > phosphorylation > protein serine/threonine phosphatase superfamily > PPM/PP2C Mn/Mg-dependent phosphatase families > clade F phosphatase
Identifier: 18.4.25.2.6
Parent bin: Protein modification > phosphorylation > protein serine/threonine phosphatase superfamily > PPM/PP2C Mn/Mg-dependent phosphatase families
